Ethanolamine degradation in Rhodovarius crocodyli

Class: Amine and polyamine degradation. Proteins placed by automatic annotation (unreviewed entries).

Member: ethanolamine ammonia-lyase (EC 4.3.1.7). Genes: eutC (EOD42_01950, A0A437MMN5), eutB (EOD42_01945, A0A437MMQ9)
  ethanolamine = acetaldehyde + NH4(+) [RHEA:15313]
